DTDP-L-rhamnose biosynthesis in Burkholderia pseudomallei 1026b

Class: Carbohydrate biosynthesis. Proteins placed by automatic annotation (unreviewed entries).

Member: dTDP-4-dehydrorhamnose 3,5-epimerase (EC 5.1.3.13). Genes: rmlC (BP1026B_I0635, A0A0H3HK43)
  dTDP-4-dehydro-6-deoxy-alpha-D-glucose = dTDP-4-dehydro-beta-L-rhamnose [RHEA:16969]
Member: dTDP-4-dehydrorhamnose reductase (EC 1.1.1.133). Genes: rmlD (BP1026B_I0636, A0A0H3HH74)
  dTDP-beta-L-rhamnose + NADP(+) = dTDP-4-dehydro-beta-L-rhamnose + NADPH + H(+) [RHEA:21796]
